Cell cycle organisation > mitosis and meiosis > meiotic recombination > meiotic initiation > homolog pairing factor (ASY1)
Sorghum bicolor, MapMan bin assignment (PLAZA 5.0)

Identifier: 13.3.5.1.4
Parent bin: Cell cycle organisation > mitosis and meiosis > meiotic recombination > meiotic initiation

Genes assigned to this bin (4):
- LOC8054785 (meiosis-specific protein PAIR2)
- Sobic.010G025100
- Sobic.002G265001
- LOC8068402 (meiosis-specific protein PAIR2)
